L-valine biosynthesis in Burkholderia paludis

Class: Amino-acid biosynthesis. Proteins placed by automatic annotation (unreviewed entries).

Sub-pathway: L-valine from pyruvate
Step 1 of 4: acetolactate synthase (EC 2.2.1.6). Genes: BPA30113_05957 (A0A6J5EV47), BPA30113_05958 (A0A6J5EZI8)
  2 pyruvate + H(+) = (2S)-2-acetolactate + CO2 [RHEA:25249]
Step 2 of 4: ketol-acid reductoisomerase (NADP(+)) (EC 1.1.1.86); ketol-acid reductoisomerase [NAD(P)(+)] (EC 1.1.1.383). Genes: ilvC (BPA30113_05956, A0A6J5EW62)
  (2R)-2,3-dihydroxy-3-methylbutanoate + NADP(+) = (2S)-2-acetolactate + NADPH + H(+) [RHEA:22068]
  (2R,3R)-2,3-dihydroxy-3-methylpentanoate + NADP(+) = (S)-2-ethyl-2-hydroxy-3-oxobutanoate + NADPH + H(+) [RHEA:13493]
Step 3 of 4: dihydroxy-acid dehydratase (EC 4.2.1.9). Genes: ilvD (BPA30113_00375, A0A6J5DAY5), ilvD (BPA30113_01789, A0A6J5DTP5)
  (2R)-2,3-dihydroxy-3-methylbutanoate = 3-methyl-2-oxobutanoate + H2O [RHEA:24809]
  (2R,3R)-2,3-dihydroxy-3-methylpentanoate = (S)-3-methyl-2-oxopentanoate + H2O [RHEA:27694]
Step 3 of 4: dihydroxy-acid dehydratase (EC 4.2.1.9). Genes: ilvD (BPA30113_02885, A0A6J5DHN7)
  (2R,3R)-2,3-dihydroxy-3-methylpentanoate = (S)-3-methyl-2-oxopentanoate + H2O [RHEA:27694]
  (2R)-2,3-dihydroxy-3-methylbutanoate = 3-methyl-2-oxobutanoate + H2O [RHEA:24809]
Step 4 of 4: branched-chain-amino-acid transaminase (EC 2.6.1.42). Genes: BPA30113_04995 (A0A6J5E207)
  L-isoleucine + 2-oxoglutarate = (S)-3-methyl-2-oxopentanoate + L-glutamate [RHEA:24801]
  L-leucine + 2-oxoglutarate = 4-methyl-2-oxopentanoate + L-glutamate [RHEA:18321]
  L-valine + 2-oxoglutarate = 3-methyl-2-oxobutanoate + L-glutamate [RHEA:24813]
Step 4 of 4: branched-chain-amino-acid transaminase (EC 2.6.1.42). Genes: ilvE (BPA30113_01964, A0A6J5F0N1)
  L-valine + 2-oxoglutarate = 3-methyl-2-oxobutanoate + L-glutamate [RHEA:24813]
  L-isoleucine + 2-oxoglutarate = (S)-3-methyl-2-oxopentanoate + L-glutamate [RHEA:24801]
  L-leucine + 2-oxoglutarate = 4-methyl-2-oxopentanoate + L-glutamate [RHEA:18321]
